7-cyano-7-deazaguanine biosynthesis in Porphyromonas gingivicanis

Class: Purine metabolism. Proteins placed by automatic annotation (unreviewed entries).

Member: 6-carboxytetrahydropterin synthase (EC 4.1.2.50). Genes: HQ36_00185 (A0A0A2G999)
  7,8-dihydroneopterin 3'-triphosphate + H2O = 6-carboxy-5,6,7,8-tetrahydropterin + triphosphate + acetaldehyde + 2 H(+) [RHEA:27966]
Member: 7-carboxy-7-deazaguanine synthase (EC 4.3.99.3). Genes: queE (HQ36_00190, A0A0A2G6U9)
  6-carboxy-5,6,7,8-tetrahydropterin + H(+) = 7-carboxy-7-carbaguanine + NH4(+) [RHEA:27974]
Member: 7-cyano-7-deazaguanine synthase (EC 6.3.4.20). Genes: queC (HQ36_04800, A0A0A2GCQ4)
  7-carboxy-7-carbaguanine + NH4(+) + 2 ATP = 7-cyano-7-carbaguanine + 2 AMP + 2 diphosphate + 2 H(+) [RHEA:27982]
